Photosynthesis > photophosphorylation > photosystem II > PS-II complex > reaction center complex
Solanum tuberosum, MapMan bin assignment (PLAZA 5.0)

Identifier: 1.1.1.2.1
Parent bin: Photosynthesis > photophosphorylation > photosystem II > PS-II complex
Child terms with annotated genes: Photosynthesis > photophosphorylation > photosystem II > PS-II complex > reaction center complex > component D1/PsbA (1); Photosynthesis > photophosphorylation > photosystem II > PS-II complex > reaction center complex > component D2/PsbD (2); Photosynthesis > photophosphorylation > photosystem II > PS-II complex > reaction center complex > component CP47/PsbB (1); Photosynthesis > photophosphorylation > photosystem II > PS-II complex > reaction center complex > cytochrome b559 heterodimer (1)

Photosynthesis > photophosphorylation > photosystem II > PS-II complex > reaction center complex > component D1/PsbA (1):
- PGSC0003DMG400004211

Photosynthesis > photophosphorylation > photosystem II > PS-II complex > reaction center complex > component D2/PsbD (2):
- PGSC0003DMG400001746
- PGSC0003DMG400017258

Photosynthesis > photophosphorylation > photosystem II > PS-II complex > reaction center complex > component CP47/PsbB (1):
- PGSC0003DMG400046303

Photosynthesis > photophosphorylation > photosystem II > PS-II complex > reaction center complex > cytochrome b559 heterodimer (1):
PGSC0003DMG400005310
